7-cyano-7-deazaguanine biosynthesis in Methanolobus tindarius DSM 2278

Class: Purine metabolism. Proteins placed by automatic annotation (unreviewed entries).

Member: 7-carboxy-7-deazaguanine synthase (EC 4.3.99.3). Genes: queE (MettiDRAFT_0617, W9DU53)
  6-carboxy-5,6,7,8-tetrahydropterin + H(+) = 7-carboxy-7-carbaguanine + NH4(+) [RHEA:27974]
Member: 7-cyano-7-deazaguanine synthase (EC 6.3.4.20). Genes: queC (MettiDRAFT_0619, W9DMZ2)
  7-carboxy-7-carbaguanine + NH4(+) + 2 ATP = 7-cyano-7-carbaguanine + 2 AMP + 2 diphosphate + 2 H(+) [RHEA:27982]
